Protein biosynthesis > ribosome biogenesis > small ribosomal subunit (SSU) > SSU proteome > component RPS4
Secale cereale, MapMan bin assignment (PLAZA 5.0)

Identifier: 17.1.3.1.5
Parent bin: Protein biosynthesis > ribosome biogenesis > small ribosomal subunit (SSU) > SSU proteome

Genes assigned to this bin (1):
- GWHGASIY001194
